Cholesterol biosynthesis I

Organism: Secale cereale
Source: Plant Reactome R-SCR-1119559; GO: obsolete cholesterol biosynthetic process via lathosterol (GO:0033490)

Inferred computationally, by protein orthology, from the curated rice pathway; names of forms and residue numbers follow that pathway's proteins.

Part of: Fatty acid and lipid metabolism

Steps, following the curated links (steps without a link are placed after those that make their inputs):

Step 1. 4,4-dimethyl-5alpha-cholesta-8,24-dien-3-beta-ol+NAD(P)H+O2->4alpha-hydroxymethyl-4beta-methyl-5alpha-cholesta-8,24-dien-3beta-ol+NAD(P)++H2O
4,4-dimethyl-5alpha-cholesta-8,24-dien-3-beta-ol + NAD(P)H + O2 => 4alpha-hydroxymethyl-4beta-methyl-5alpha-cholesta-8,24-dien-3beta-ol + NAD(P)+ + H2O
Location: cytosol
Where:
  NAD(P)H = any of NADH, NADPH
  NAD(P)+ = any of NAD+, NADP+
Followed by: step 2

Step 2. 4alpha-hydroxymethyl-4beta-methyl-5alpha-cholesta-8,24-dien-3beta-ol+NAD(P)H+O2->4alpha-formyl-4beta-methyl-5alpha-cholesta-8,24-dien-3beta-ol+NAD(P)++H2O
4alpha-hydroxymethyl-4beta-methyl-5alpha-cholesta-8,24-dien-3beta-ol + O2 + NAD(P)H => 4alpha-formyl-4beta-methyl-5alpha-cholesta-8,24-dien-3beta-ol + NAD(P)+ + 2 H2O
Location: cytosol
Followed by: step 3

Step 3. 4alpha-formyl-4beta-methyl-5alpha-cholesta-8,24-dien-3beta-ol+NAD(P)H+O2->4alpha-carboxy-4beta-methyl-5alpha-cholesta-8,24-dien-3beta-ol+NAD(P)++H2O
4alpha-formyl-4beta-methyl-5alpha-cholesta-8,24-dien-3beta-ol + NAD(P)H + O2 => 4alpha-carboxy-4beta-methyl-5alpha-cholesta-8,24-dien-3beta-ol + NAD(P)+ + H2O
Location: cytosol
Catalyst: SECCE4Rv1G0231860, C-4 methylsterol oxidase activity (EC 1.14.18.9)

Step 4. 4-alpha-methyl zymosterol+NAD(P)H+O2->4alpha-hydroxymethyl-5alpha-cholesta-8,24-dien-3beta-ol+NAD(P)++H2O
4-alpha-methyl zymosterol + NAD(P)H + O2 => 4alpha-hydroxymethyl-5alpha-cholesta-8,24-dien-3beta-ol + NAD(P)+ + H2O
Location: cytosol
Followed by: step 5

Step 5. 4alpha-hydroxymethyl-5alpha-cholesta-8,24-dien-3beta-ol+NAD(P)H+O2->4alpha-formyl-5alpha-cholesta-8,24-dien-3beta-ol+NAD(P)++H2O
4alpha-hydroxymethyl-5alpha-cholesta-8,24-dien-3beta-ol + NAD(P)H + O2 => 4alpha-formyl-5alpha-cholesta-8,24-dien-3beta-ol + NAD(P)+ + 2 H2O
Location: cytosol
Followed by: step 6

Step 6. 4alpha-formyl-5alpha-cholesta-8,24-dien-3beta-ol+NAD(P)H+O2->4alpha-carboxy-5alpha-cholesta-8,24-dien-3beta-ol+NAD(P)++H2O
4alpha-formyl-5alpha-cholesta-8,24-dien-3beta-ol + NAD(P)H + O2 => 4alpha-carboxy-5alpha-cholesta-8,24-dien-3beta-ol + NAD(P)+ + H2O
Location: cytosol

Step 7. Farnesyl-diphosphate farnesyltransferase
FAPP => PPi + PSQPP
Location: cytosol
Catalyst: SECCE5Rv1G0361770, obsolete farnesyl-diphosphate farnesyltransferase activity (EC 2.5.1.21)
Where:
  FAPP = 2-trans,6-trans-farnesyl diphosphate(3-)
  PSQPP = presqualene diphosphate
Followed by: step 8

Step 8. presqualene diphosphate+NAD(P)H->squalene+NAD(P)++diphosphate
PSQPP + NAD(P)H => SQNE + NAD(P)+ + PPi
Location: cytosol
Catalyst: SECCE5Rv1G0361770, obsolete farnesyl-diphosphate farnesyltransferase activity (EC 2.5.1.21)
Where:
  SQNE = squalene

Step 9. zymosterol->5alpha-cholesta-7,24-dien-3beta-ol
ZSOL => 5alpha-cholesta-7,24-dien-3beta-ol
Location: cytosol
Catalyst: SECCE3Rv1G0157040, cholestenol delta-isomerase activity (EC 5.3.3.5)
Where:
  ZSOL = zymosterol

Members (3): SECCE3Rv1G0157040, SECCE4Rv1G0231860, SECCE5Rv1G0361770